Pathway: Pinene, camphor and geraniol degradation - Enterobacter cancerogenus
KEGG pathway ecan00907
Organism: Enterobacter cancerogenus (Prokaryotes > Bacteria > Enterobacteria > Enterobacter)
Derived from the reference map by orthology, which does not show that the pathway is active here.
Class: Metabolism > Metabolism of terpenoids and polyketides

[Reactions]
Geraniol => Geranial. Geraniol + NADP+ <=> Geranial + NADPH + H+ (R03581, EC 1.1.1.183). Catalysed by alcohol/geraniol dehydrogenase (NADP+): CWI88_02355.
7-Methyl-3-oxo-6-octenoyl-CoA => 5-Methylhex-4-enoyl-CoA. 7-Methyl-3-oxo-6-octenoyl-CoA + CoA <=> 5-Methylhex-4-enoyl-CoA + Acetyl-CoA (R08091, EC 2.3.1.16). Catalysed by acetyl-CoA acyltransferase: fadI (CWI88_06515), fadA (CWI88_21655).
(2E)-5-Methylhexa-2,4-dienoyl-CoA => 3-Hydroxy-5-methylhex-4-enoyl-CoA. (2E)-5-Methylhexa-2,4-dienoyl-CoA + H2O <=> 3-Hydroxy-5-methylhex-4-enoyl-CoA (R08093, EC 4.2.1.17). Catalysed by enoyl-CoA hydratase: CWI88_12205; 3-hydroxyacyl-CoA dehydrogenase / enoyl-CoA hydratase / 3-hydroxybutyryl-CoA epimerase: fadJ (CWI88_06520); 3-hydroxyacyl-CoA dehydrogenase / enoyl-CoA hydratase / 3-hydroxybutyryl-CoA epimerase / enoyl-CoA isomerase: fadB (CWI88_21650).
3-Hydroxy-5-methylhex-4-enoyl-CoA => 5-Methyl-3-oxo-4-hexenoyl-CoA. 3-Hydroxy-5-methylhex-4-enoyl-CoA + NAD+ <=> 5-Methyl-3-oxo-4-hexenoyl-CoA + NADH + H+ (R08094, EC 1.1.1.35). Catalysed by 3-hydroxyacyl-CoA dehydrogenase / enoyl-CoA hydratase / 3-hydroxybutyryl-CoA epimerase: fadJ; 3-hydroxyacyl-CoA dehydrogenase / enoyl-CoA hydratase / 3-hydroxybutyryl-CoA epimerase / enoyl-CoA isomerase: fadB.
5-Methyl-3-oxo-4-hexenoyl-CoA => 3-Methylcrotonyl-CoA. 5-Methyl-3-oxo-4-hexenoyl-CoA + CoA <=> 3-Methylcrotonyl-CoA + Acetyl-CoA (R08095, EC 2.3.1.16). Catalysed by acetyl-CoA acyltransferase: fadI, fadA.
cis-2-Methyl-5-isopropylhexa-2,5-dienoyl-CoA => 3-Hydroxy-2,6-dimethyl-5-methylene-heptanoyl-CoA. cis-2-Methyl-5-isopropylhexa-2,5-dienoyl-CoA + H2O <=> 3-Hydroxy-2,6-dimethyl-5-methylene-heptanoyl-CoA (R06411, EC 4.2.1.17). Catalysed by enoyl-CoA hydratase: CWI88_12205; 3-hydroxyacyl-CoA dehydrogenase / enoyl-CoA hydratase / 3-hydroxybutyryl-CoA epimerase: fadJ; 3-hydroxyacyl-CoA dehydrogenase / enoyl-CoA hydratase / 3-hydroxybutyryl-CoA epimerase / enoyl-CoA isomerase: fadB.
trans-2-Methyl-5-isopropylhexa-2,5-dienoyl-CoA => 3-Hydroxy-2,6-dimethyl-5-methylene-heptanoyl-CoA. trans-2-Methyl-5-isopropylhexa-2,5-dienoyl-CoA + H2O <=> 3-Hydroxy-2,6-dimethyl-5-methylene-heptanoyl-CoA (R06412, EC 4.2.1.17). Catalysed by enoyl-CoA hydratase: CWI88_12205; 3-hydroxyacyl-CoA dehydrogenase / enoyl-CoA hydratase / 3-hydroxybutyryl-CoA epimerase: fadJ; 3-hydroxyacyl-CoA dehydrogenase / enoyl-CoA hydratase / 3-hydroxybutyryl-CoA epimerase / enoyl-CoA isomerase: fadB.
Nerol => cis-Citral. Nerol + NADP+ <=> cis-Citral + NADPH + H+ (R08083, EC 1.1.1.183). Catalysed by alcohol/geraniol dehydrogenase (NADP+): CWI88_02355.
